Glycolysis in Corynebacterium deserti GIMN1.010

Class: Carbohydrate degradation. Proteins placed by automatic annotation (unreviewed entries).

Sub-pathway: D-glyceraldehyde 3-phosphate and glycerone phosphate from D-glucose
Step 2 of 4: glucose-6-phosphate isomerase (EC 5.3.1.9). Genes: pgi (CDES_04290, A0A0M3Q9A3)
  alpha-D-glucose 6-phosphate = beta-D-fructose 6-phosphate [RHEA:11816]
Step 3 of 4: 6-phosphofructokinase (EC 2.7.1.11). Genes: pfkA (CDES_06060, A0A0M4CPJ4)
  beta-D-fructose 6-phosphate + ATP = beta-D-fructose 1,6-bisphosphate + ADP + H(+) [RHEA:16109]
Step 4 of 4: fructose-bisphosphate aldolase (EC 4.1.2.13). Genes: fba (CDES_12445, A0A0M4CK32)
  beta-D-fructose 1,6-bisphosphate = D-glyceraldehyde 3-phosphate + dihydroxyacetone phosphate [RHEA:14729]

Sub-pathway: D-glyceraldehyde 3-phosphate from glycerone phosphate
Step 1 of 1: triose-phosphate isomerase (EC 5.3.1.1). Genes: tpiA (CDES_07920, A0A0M3Q9N2)
  D-glyceraldehyde 3-phosphate = dihydroxyacetone phosphate [RHEA:18585]

Sub-pathway: pyruvate from D-glyceraldehyde 3-phosphate
Step 2 of 5: phosphoglycerate kinase (EC 2.7.2.3). Genes: pgk (CDES_07925, A0A0M4CGB5)
  (2R)-3-phosphoglycerate + ATP = (2R)-3-phospho-glyceroyl phosphate + ADP [RHEA:14801]
Step 3 of 5: phosphoglycerate mutase (2,3-diphosphoglycerate-dependent) (EC 5.4.2.11); phosphoglycerate mutase (2,3-diphosphoglycerate-independent) (EC 5.4.2.12). Genes: gpmA (CDES_02220, A0A0M4CN24)
  (2R)-2-phosphoglycerate = (2R)-3-phosphoglycerate [RHEA:15901]
Step 4 of 5: phosphopyruvate hydratase (EC 4.2.1.11). Genes: eno (CDES_04775, A0A0M5ILT9)
  (2R)-2-phosphoglycerate = phosphoenolpyruvate + H2O [RHEA:10164]
Step 5 of 5: pyruvate kinase (EC 2.7.1.40). Genes: pyk (CDES_09400, A0A0M5IGC1)
  pyruvate + ATP = phosphoenolpyruvate + ADP + H(+) [RHEA:18157]

Not placed at a step:
Other members. Genes: CDES_13165 (A0A0M4CI61)
